# Nucleotide excision repair - Bordetella pertussis 137
KEGG pathway bpeu03420
Organism: Bordetella pertussis 137 (Prokaryotes > Bacteria > Betaproteobacteria > Bordetella)
Projected from a reference pathway through KEGG orthologs, so not all of it need apply to this organism.
Class: Genetic Information Processing > Replication and repair

[Genes]
mfd (Q425_7990): transcription-repair coupling factor [K03723; EC 5.6.2.4]
uvrA2 (Q425_32200): excinuclease ABC subunit [K03701]
uvrA (Q425_37890): excinuclease ABC subunit A [K03701]
uvrB (Q425_19740): excinuclease ABC subunit B [K03702]
uvrC (Q425_29690): excinuclease ABC subunit C [K03703]
Q425_15360: ATP-dependent DNA helicase [K03657; EC 5.6.2.4]
uvrD (Q425_19370): DNA helicase II [K03657; EC 5.6.2.4]
polA (Q425_27270): DNA polymerase I [K02335; EC 2.7.7.7]
ligA (Q425_5430): DNA ligase [K01972; EC 6.5.1.2]
